A KEGG organism pathway
Organism: Yersinia frederiksenii (Prokaryotes > Bacteria > Enterobacteria > Yersinia)
Derived from the reference map by orthology, which does not show that the pathway is active here.

## Reactions
- L-Leucine <=> 4-Methyl-2-oxopentanoate. L-Leucine + 2-Oxoglutarate <=> 4-Methyl-2-oxopentanoate + L-Glutamate (R01090, EC 2.6.1.42). Catalysed by branched-chain amino acid aminotransferase: ilvE (AW19_3059).
- Enzyme N6-(dihydrolipoyl)lysine => Enzyme N6-(lipoyl)lysine. Enzyme N6-(dihydrolipoyl)lysine + NAD+ <=> Enzyme N6-(lipoyl)lysine + NADH + H+ (R07618, EC 1.8.1.4). Catalysed by dihydrolipoyl dehydrogenase: AW19_3080, lpdA (AW19_4036).
- 2-Methylbut-2-enoyl-CoA => (2S,3S)-3-Hydroxy-2-methylbutanoyl-CoA. (2S,3S)-3-Hydroxy-2-methylbutanoyl-CoA <=> 2-Methylbut-2-enoyl-CoA + H2O (R04204, EC 4.2.1.17). Catalysed by 3-hydroxyacyl-CoA dehydrogenase / enoyl-CoA hydratase / 3-hydroxybutyryl-CoA epimerase: fadJ (AW19_1926); 3-hydroxyacyl-CoA dehydrogenase / enoyl-CoA hydratase / 3-hydroxybutyryl-CoA epimerase / enoyl-CoA isomerase: fadB (AW19_2936).
- (2S,3S)-3-Hydroxy-2-methylbutanoyl-CoA <=> 2-Methylacetoacetyl-CoA. (2S,3S)-3-Hydroxy-2-methylbutanoyl-CoA + NAD+ <=> 2-Methylacetoacetyl-CoA + NADH + H+ (R04203, EC 1.1.1.35). Catalysed by 3-hydroxyacyl-CoA dehydrogenase / enoyl-CoA hydratase / 3-hydroxybutyryl-CoA epimerase: fadJ; 3-hydroxyacyl-CoA dehydrogenase / enoyl-CoA hydratase / 3-hydroxybutyryl-CoA epimerase / enoyl-CoA isomerase: fadB.
- 2-Methylacetoacetyl-CoA => Propanoyl-CoA + Acetyl-CoA. Propanoyl-CoA + Acetyl-CoA <=> CoA + 2-Methylacetoacetyl-CoA (R00927, EC 2.3.1.16). Catalysed by acetyl-CoA acyltransferase: fadI (AW19_1927), fadA (AW19_2937).
- Acetyl-CoA <=> Acetoacetyl-CoA. 2 Acetyl-CoA <=> CoA + Acetoacetyl-CoA (R00238, EC 2.3.1.16). Catalysed by acetyl-CoA acyltransferase: fadI, fadA.
- 2-Methylprop-2-enoyl-CoA => (S)-3-Hydroxyisobutyryl-CoA. 2-Methylprop-2-enoyl-CoA + H2O <=> (S)-3-Hydroxyisobutyryl-CoA (R04224, EC 4.2.1.17). Catalysed by 3-hydroxyacyl-CoA dehydrogenase / enoyl-CoA hydratase / 3-hydroxybutyryl-CoA epimerase: fadJ; 3-hydroxyacyl-CoA dehydrogenase / enoyl-CoA hydratase / 3-hydroxybutyryl-CoA epimerase / enoyl-CoA isomerase: fadB.
- 3-Methylcrotonyl-CoA <=> 3-Hydroxyisovaleryl-CoA. 3-Hydroxyisovaleryl-CoA <=> 3-Methylcrotonyl-CoA + H2O (R04137, EC 4.2.1.17). Catalysed by 3-hydroxyacyl-CoA dehydrogenase / enoyl-CoA hydratase / 3-hydroxybutyryl-CoA epimerase: fadJ; 3-hydroxyacyl-CoA dehydrogenase / enoyl-CoA hydratase / 3-hydroxybutyryl-CoA epimerase / enoyl-CoA isomerase: fadB.
- L-Valine <=> 3-Methyl-2-oxobutanoic acid. L-Valine + 2-Oxoglutarate <=> 3-Methyl-2-oxobutanoic acid + L-Glutamate (R01214, EC 2.6.1.42). Catalysed by branched-chain amino acid aminotransferase: ilvE.
- 2-Methyl-3-oxopropanoate => Propanoyl-CoA. 2-Methyl-3-oxopropanoate + CoA + NAD+ <=> Propanoyl-CoA + CO2 + NADH + H+ (R00922, EC 1.2.1.27). Catalysed by malonate-semialdehyde dehydrogenase (acetylating) / methylmalonate-semialdehyde dehydrogenase: mmsA (AW19_3420).
- L-Isoleucine <=> (S)-3-Methyl-2-oxopentanoic acid. L-Isoleucine + 2-Oxoglutarate <=> (S)-3-Methyl-2-oxopentanoic acid + L-Glutamate (R02199, EC 2.6.1.42). Catalysed by branched-chain amino acid aminotransferase: ilvE.

The pathway described above: Valine, leucine and isoleucine degradation - Yersinia frederiksenii
KEGG pathway yfr00280
Class: Metabolism > Amino acid metabolism
